Organism: Caldivirga maquilingensis IC-167, genome GCF_000018305.1 (Crenarchaeota); 7 of 12 orthologous groups of one pathway present.

- ModA, ABC-type molybdate transport system, periplasmic component (COG0725): CMAQ_RS02590 (WP_012185572.1, 393 aa)
- MoaA, GTP 3',8-cyclase MoaA (COG2896; EC 4.1.99.22): CMAQ_RS08575 (WP_012186711.1, 321 aa)
- MoaC, Molybdenum cofactor biosynthesis enzyme MoaC (COG0315; EC 4.6.1.17): CMAQ_RS10505 (WP_012185180.1, 333 aa)
- MoaD, Molybdopterin synthase sulfur carrier subunit MoaD (COG1977; EC 2.8.1.12): CMAQ_RS01260 (WP_012185314.1, 94 aa)
- ThiF, Molybdopterin biosynthesis adenylyltransferase (COG0476; EC 2.7.7.80): CMAQ_RS09615 (WP_012186903.1, 237 aa)
- MoeA, Molybdopterin Mo-transferase (COG0303; EC 2.10.1.1): CMAQ_RS00430 (WP_012185157.1, 655 aa), CMAQ_RS03700 (WP_012185783.1, 419 aa), CMAQ_RS05965 (WP_048062709.1, 423 aa)
- MoaB, Molybdopterin adenylyltransferase MoaB/MogA (COG0521; EC 2.7.7.75): CMAQ_RS08920 (WP_012186776.1, 184 aa)
Not found in this genome: ModB (COG4149), ModC (COG4148), MoaE (COG0314), MobA (COG0746), MobB (COG1763)

Pathway or system: Molybdopterin biosynthesis.
